Ribosome 30S subunit in Methylophilus TWE2

Genome GCF_001183865.1 (Betaproteobacteria); 21 of 21 orthologous groups present.

- RpsA, Ribosomal protein S1 (COG0539): ACJ67_RS07710 (WP_124551649.1, 498 aa)
- RpsB, Ribosomal protein S2 (COG0052): ACJ67_RS05830 (WP_049638263.1, 248 aa)
- RpsC, Ribosomal protein S3 (COG0092): ACJ67_RS02635 (WP_049637766.1, 238 aa)
- RpsD, Ribosomal protein S4 or related protein (COG0522): ACJ67_RS02725 (WP_018986255.1, 209 aa), ACJ67_RS12260 (WP_049639313.1, 205 aa)
- RpsE, Ribosomal protein S5 (COG0098): ACJ67_RS02690 (WP_018986262.1, 169 aa)
- RpsF, Ribosomal protein S6 (COG0360): ACJ67_RS06020 (WP_018985612.1, 124 aa)
- RpsG, Ribosomal protein S7 (COG0049): ACJ67_RS02585 (WP_018987693.1, 156 aa)
- RpsH, Ribosomal protein S8 (COG0096): ACJ67_RS02675 (WP_026295377.1, 131 aa)
- RpsI, Ribosomal protein S9 (COG0103): ACJ67_RS13385 (WP_049639496.1, 130 aa)
- RpsJ, Ribosomal protein S10 (COG0051): ACJ67_RS02600 (WP_018986280.1, 102 aa)
- RpsK, Ribosomal protein S11 (COG0100): ACJ67_RS02720 (WP_018986256.1, 129 aa)
- RpsL, Ribosomal protein S12 (COG0048): ACJ67_RS02580 (WP_018987692.1, 127 aa)
- RpsM, Ribosomal protein S13 (COG0099): ACJ67_RS02715 (WP_049637770.1, 120 aa)
- RpsN, Ribosomal protein S14 (COG0199): ACJ67_RS02670 (WP_026295378.1, 101 aa)
- RpsO, Ribosomal protein S15P/S13E (COG0184): ACJ67_RS13615 (WP_018987602.1, 89 aa)
- RpsP, Ribosomal protein S16 (COG0228): ACJ67_RS12965 (WP_049639426.1, 144 aa)
- RpsQ, Ribosomal protein S17 (COG0186): ACJ67_RS02650 (WP_018986270.1, 85 aa)
- RpsR, Ribosomal protein S18 (COG0238): ACJ67_RS06030 (WP_024929836.1, 77 aa)
- RpsS, Ribosomal protein S19 (COG0185): ACJ67_RS02625 (WP_018986275.1, 91 aa)
- RpsT, Ribosomal protein S20 (COG0268): ACJ67_RS14580 (WP_018986091.1, 133 aa)
- RpsU, Ribosomal protein S21 (COG0828): ACJ67_RS12915 (WP_018987466.1, 70 aa)
